EMBL GEMs Mycobacterium salmoniphilum D16Q15: Tyrosine, Tryptophan, and Phenylalanine Metabolism
Organism: Mycobacterium salmoniphilum D16Q15
20 reactions and 20 genes.
The model file names no subsystems; reactions are grouped by the subsystem or pathway that their identifiers have in BiGG, VMH, KEGG or MetaCyc, so a group may be only a fragment of its pathway.

- D-Erythrose 4-phosphate + H2O + Phosphoenolpyruvate -> 2-Dehydro-3-deoxy-D-arabino-heptonate 7-phosphate + Phosphate in the cytosol. 3-deoxy-D-arabino-heptulosonate 7-phosphate synthetase (EC 2.5.1.54), encoded by WP_078324325.1 or WP_078326440.1.
- 2-Dehydro-3-deoxy-D-arabino-heptonate 7-phosphate -> 3-Dehydroquinate + Phosphate in the cytosol. 3-dehydroquinate synthase (EC 4.2.3.4), encoded by WP_078327398.1.
- 3-Dehydroquinate -> 3-Dehydroshikimate + H2O in the cytosol. 3-dehydroquinate dehydratase, irreversible (EC 4.2.1.10), encoded by WP_078324335.1 or WP_078327399.1.
- 3-Dehydroshikimate + H+ + NADPH <-> NADP+ + Shikimate in the cytosol. Shikimate dehydrogenase (EC 1.1.1.282), encoded by WP_078327392.1.
- ATP + Shikimate -> ADP + H+ + Shikimate 5-phosphate in the cytosol. Shikimate kinase (EC 2.7.1.71), encoded by DSM43276_RS12820.
- Phosphoenolpyruvate + Shikimate 5-phosphate <-> 5-O-(1-Carboxyvinyl)-3-phosphoshikimate + Phosphate in the cytosol. 3-phosphoshikimate 1-carboxyvinyltransferase (EC 2.5.1.19), encoded by WP_078323764.1.
- 5-O-(1-Carboxyvinyl)-3-phosphoshikimate -> Chorismate + Phosphate in the cytosol. Chorismate synthase (EC 4.2.3.5), encoded by WP_078327438.1.
- Chorismate + L-Glutamine -> Anthranilate + L-Glutamate + H+ + Pyruvate in the cytosol. Anthranilate synthase (EC 4.1.3.27), encoded by WP_078326978.1.
- Anthranilate + 5-Phospho-alpha-D-ribose 1-diphosphate -> Diphosphate + N-(5-Phospho-D-ribosyl)anthranilate in the cytosol. Anthranilate phosphoribosyltransferase (EC 2.4.2.18), encoded by WP_078326451.1.
- N-(5-Phospho-D-ribosyl)anthranilate -> 1-(2-Carboxyphenylamino)-1-deoxy-D-ribulose 5-phosphate in the cytosol. Phosphoribosylanthranilate isomerase (irreversible) (EC 5.3.1.24), encoded by WP_078326985.1.
- 1-(2-Carboxyphenylamino)-1-deoxy-D-ribulose 5-phosphate + H+ -> C'-(3-Indolyl)-glycerol 3-phosphate + CO2 + H2O in the cytosol. Indole-3-glycerol-phosphate synthase (EC 4.1.1.48), encoded by trpC.
- C'-(3-Indolyl)-glycerol 3-phosphate + L-Serine -> Glyceraldehyde 3-phosphate + H2O + L-Tryptophan in the cytosol. Tryptophan synthase (indoleglycerol phosphate) (EC 4.2.1.20), encoded by WP_078326975.1 and WP_078326976.1.
- C'-(3-Indolyl)-glycerol 3-phosphate -> Glyceraldehyde 3-phosphate + Indole in the cytosol. Tryptophan synthase (indoleglycerol phosphate) (EC 4.2.1.20), encoded by WP_078326975.1 and WP_078326976.1.
- Indole + L-Serine -> H2O + L-Tryptophan in the cytosol. Tryptophan synthase (indole) (EC 4.2.1.20), encoded by WP_078326975.1 and WP_078326976.1.
- 2-Oxoglutarate + L-Phenylalanine <-> L-Glutamate + Phenylpyruvate in the cytosol. Phenylalanine transaminase (EC 2.6.1.9), encoded by WP_078323908.1 or WP_078325569.1.
- 2-Oxoglutarate + L-Tyrosine <-> 3-(4-Hydroxyphenyl)pyruvate + L-Glutamate in the cytosol. Tyrosine transaminase (EC 2.6.1.1, 2.6.1.5, 2.6.1.57), encoded by WP_078323908.1 or WP_078325569.1.
- CoA + Phenylpyruvate + Ferredoxin (oxidized form 4:2) <-> CO2 + H+ + Phenylacetyl-CoA + Ferredoxin (reduced form 4:2) in the cytosol. Indolepyruvate ferredoxin oxidoreductase (phenylpyvurate), no gene assigned.
- Chorismate -> Prephenate in the cytosol. Chorismate mutase (EC 5.4.99.5), encoded by WP_078327469.1.
- NAD+ + Prephenate -> 3-(4-Hydroxyphenyl)pyruvate + CO2 + NADH in the cytosol. Prephenate dehydrogenase (EC 1.3.1.12), encoded by WP_078324291.1.
- H+ + Prephenate -> CO2 + H2O + Phenylpyruvate in the cytosol. Prephenate dehydratase (EC 4.2.1.91), encoded by WP_078324205.1 or WP_078327469.1.